# Taurine and hypotaurine metabolism - Achromobacter sp. B7
KEGG pathway achb00430
Organism: Achromobacter sp. B7 (Prokaryotes > Bacteria > Betaproteobacteria > Achromobacter)
Genes are placed on KEGG's reference pathway by orthology. The organism may not use every step.
Class: Metabolism > Metabolism of other amino acids

[Phosphate acetyltransferase-acetate kinase pathway, acetyl-CoA => acetate (module M00579, complete in this genome)]
Step 1: Acetyl-CoA <=> Acetyl phosphate. Acetyl-CoA + Orthophosphate <=> CoA + Acetyl phosphate (R00230, EC 2.3.1.8). Catalysed by phosphate acetyltransferase: DVB37_11050, DVB37_21605.
Step 2: Acetyl phosphate <=> Acetate. ATP + Acetate <=> ADP + Acetyl phosphate (R00315, EC 2.7.2.1). Catalysed by acetate kinase: DVB37_21610.

[Further reactions]
Sulfoacetaldehyde => Acetyl phosphate + Sulfite. Sulfoacetaldehyde + Orthophosphate <=> Acetyl phosphate + Sulfite (R05651, EC 2.3.3.15). Catalysed by sulfoacetaldehyde acetyltransferase: xsc (DVB37_11045).
Taurine => Sulfoacetaldehyde. Taurine + H2O + 2 Ferricytochrome c <=> Sulfoacetaldehyde + Ammonia + 2 Ferrocytochrome c + 2 H+ (R01685, EC 1.4.2.-). Catalysed by taurine dehydrogenase small subunit: DVB37_11055; taurine dehydrogenase large subunit: DVB37_11060.
Taurine => 5-L-Glutamyl-taurine. (5-L-Glutamyl)-peptide + Taurine <=> Peptide + 5-L-Glutamyl-taurine (R01687, EC 2.3.2.2). Catalysed by gamma-glutamyltranspeptidase / glutathione hydrolase: DVB37_03220, ggt (DVB37_04095), DVB37_05540, ggt (DVB37_10090), ggt (DVB37_19005), DVB37_21500.

[Modules complete in this genome]
Phosphate acetyltransferase-acetate kinase pathway, acetyl-CoA => acetate (M00579)
